Organism: Photorhabdus namnaonensis. Proteins placed by automatic annotation (unreviewed entries).

Member: galactokinase (EC 2.7.1.6). Genes: galK (Phpb_04239, A0A1B8YC58)
  alpha-D-galactose + ATP = alpha-D-galactose 1-phosphate + ADP + H(+) [RHEA:13553]
Member: UDP-glucose--hexose-1-phosphate uridylyltransferase (EC 2.7.7.12). Genes: galT (Phpb_04238, A0A1B8YBZ8)
  alpha-D-galactose 1-phosphate + UDP-alpha-D-glucose = alpha-D-glucose 1-phosphate + UDP-alpha-D-galactose [RHEA:13989]
Member: UDP-glucose 4-epimerase (EC 5.1.3.2). Genes: lnpD (Phpb_00333, A0A1B8YNC3)
  UDP-alpha-D-glucose = UDP-alpha-D-galactose [RHEA:22168]

Pathway: galactose metabolism (carbohydrate metabolism) in Photorhabdus namnaonensis.
